Protein biosynthesis > ribosome biogenesis > small ribosomal subunit (SSU) > SSU processome
Calamus simplicifolius, MapMan bin assignment (PLAZA 5.0)

Identifier: 17.1.3.2
Parent bin: Protein biosynthesis > ribosome biogenesis > small ribosomal subunit (SSU)
Child terms with annotated genes: Protein biosynthesis > ribosome biogenesis > small ribosomal subunit (SSU) > SSU processome > pre-40S ribosomal subunit nuclear assembly (26); Protein biosynthesis > ribosome biogenesis > small ribosomal subunit (SSU) > SSU processome > pre-40S ribosomal subunit nuclear export (5)

Protein biosynthesis > ribosome biogenesis > small ribosomal subunit (SSU) > SSU processome > pre-40S ribosomal subunit nuclear assembly (26):
CALSI_Maker00004269, CALSI_Maker00008312, CALSI_Maker00009505, CALSI_Maker00010277, CALSI_Maker00011439, CALSI_Maker00013223, CALSI_Maker00013898, CALSI_Maker00015617, CALSI_Maker00016784, CALSI_Maker00018659, CALSI_Maker00023559, CALSI_Maker00024224, CALSI_Maker00026330, CALSI_Maker00026378, CALSI_Maker00028917, CALSI_Maker00031018, CALSI_Maker00031641, CALSI_Maker00032623, CALSI_Maker00034261, CALSI_Maker00037627, CALSI_Maker00043668, CALSI_Maker00045363, CALSI_Maker00045540, CALSI_Maker00045846, CALSI_Maker00050542,
CALSI_Maker00050861

Protein biosynthesis > ribosome biogenesis > small ribosomal subunit (SSU) > SSU processome > pre-40S ribosomal subunit nuclear export (5):
CALSI_Maker00020808 CALSI_Maker00036838 CALSI_Maker00020141 CALSI_Maker00034619 CALSI_Maker00031223
